# Base excision repair - Pestalotiopsis fici
KEGG pathway pfy03410
Organism: Pestalotiopsis fici (Eukaryotes > Fungi > Ascomycetes > Sordariomycetes)
The steps and any description are KEGG's general ones. This genome's genes are matched to them by orthology.
Class: Genetic Information Processing > Replication and repair

Base excision repair (BER) is the predominant DNA damage repair pathway for the processing of small base lesions, derived from oxidation and alkylation damages. BER is normally defined as DNA repair initiated by lesion-specific DNA glycosylases and completed by either of the two sub-pathways: short-patch BER where only one nucleotide is replaced and long-patch BER where 2-13 nucleotides are replaced. Each sub-pathway of BER relies on the formation of protein complexes that assemble at the site of the DNA lesion and facilitate repair in a coordinated fashion. This process of complex formation appears to provide an increase in specificity and efficiency to the BER pathway, thereby facilitating the maintenance of genome integrity by preventing the accumulation of highly toxic repair intermediates.

Genes:
- PFICI_01965: hypothetical protein [K03660; EC 3.2.2.-, 4.2.99.18]
- PFICI_07240: hypothetical protein [K10773; EC 3.2.2.-, 4.2.99.18]
- PFICI_08426: hypothetical protein [K10773; EC 3.2.2.-, 4.2.99.18]
- PFICI_06918: hypothetical protein [K03648; EC 3.2.2.27]
- PFICI_09335: hypothetical protein [K03575; EC 3.2.2.31]
- PFICI_06964: hypothetical protein [K20813; EC 3.2.2.29]
- PFICI_01564: hypothetical protein [K10771; EC 3.1.11.2]
- PFICI_08850: hypothetical protein [K08073; EC 3.1.3.32, 2.7.1.78]
- PFICI_05012: hypothetical protein [K10862; EC 3.1.4.-]
- PFICI_09854: hypothetical protein [K10862; EC 3.1.4.-]
- PFICI_01168: hypothetical protein [K28005; EC 2.4.2.30]
- PFICI_07637: hypothetical protein [K10863; EC 3.6.1.70, 3.6.1.71, 3.6.1.72]
- PFICI_12158: DNA polymerase gamma [K02332; EC 2.7.7.7]
- PFICI_08217: DNA polymerase delta catalytic subunit [K02327; EC 2.7.7.7]
- PFICI_09434: hypothetical protein [K02328]
- PFICI_12787: hypothetical protein [K03504]
- PFICI_03267: DNA polymerase epsilon catalytic subunit A [K02324; EC 2.7.7.7]
- PFICI_13400: hypothetical protein [K02325; EC 2.7.7.7]
- PFICI_01768: Proliferating cell nuclear antigen [K04802]
- PFICI_08937: hypothetical protein [K10754]
- PFICI_00571: Replication factor C subunit 2 [K10755]
- PFICI_09633: Replication factor C subunit 4 [K10755]
- PFICI_03696: Replication factor C subunit 3 [K10756]
- PFICI_11213: Replication factor C subunit 5 [K10756]
- PFICI_12352: Flap endonuclease 1 [K04799; EC 3.1.-.-]
- PFICI_12133: DNA ligase 1 [K10747; EC 6.5.1.1, 6.5.1.6, 6.5.1.7]
- PFICI_10330: hypothetical protein [K10563; EC 3.2.2.23, 4.2.99.18]
- PFICI_06764: hypothetical protein [K01247; EC 3.2.2.21]
